Pathway: Polycyclic aromatic hydrocarbon degradation - Ralstonia solanacearum PSI07
KEGG pathway rsl00624
Organism: Ralstonia solanacearum PSI07 (Prokaryotes > Bacteria > Betaproteobacteria > Ralstonia)
Genes are placed on KEGG's reference pathway by orthology. The organism may not use every step.
Class: Metabolism > Xenobiotics biodegradation and metabolism

[Reactions]
- 3,4-Dihydroxybenzoate => 3-Carboxy-cis,cis-muconate. 3,4-Dihydroxybenzoate + Oxygen <=> 3-Carboxy-cis,cis-muconate (R01631, EC 1.13.11.3). Catalysed by protocatechuate 3,4-dioxygenase, alpha subunit: pcaG (RPSI07_1927); protocatechuate 3,4-dioxygenase, beta subunit: RPSI07_2291, pcaH (RPSI07_1928).
- Fluorene => Fluoren-9-ol. Fluorene + Oxygen + NADH + H+ <=> Fluoren-9-ol + NAD+ + H2O (R05422, EC 1.14.12.12, 1.14.12.-). Catalysed by naphthalene 1,2-dioxygenase ferredoxin component: doxA (RPSI07_2303); naphthalene 1,2-dioxygenase ferredoxin reductase component: ndoR (RPSI07_2300).
- Fluorene => (+)-(3S,4R)-cis-3,4-Dihydroxy-3,4-dihydrofluorene. Fluorene + Oxygen + NADH + H+ <=> (+)-(3S,4R)-cis-3,4-Dihydroxy-3,4-dihydrofluorene + NAD+ (R05423, EC 1.14.12.12). Catalysed by naphthalene 1,2-dioxygenase ferredoxin component: doxA; naphthalene 1,2-dioxygenase ferredoxin reductase component: ndoR.
- Anthracene => Anthracene-cis-1,2-dihydrodiol. Anthracene + Oxygen + NADH + H+ <=> Anthracene-cis-1,2-dihydrodiol + NAD+ (R07704, EC 1.14.12.12). Catalysed by naphthalene 1,2-dioxygenase ferredoxin component: doxA; naphthalene 1,2-dioxygenase ferredoxin reductase component: ndoR.
- Benzo[a]pyrene => Benzo[a]pyrene-cis-9,10-dihydrodiol. Benzo[a]pyrene + Oxygen + NADH + H+ <=> Benzo[a]pyrene-cis-9,10-dihydrodiol + NAD+ (R09159, EC 1.14.12.12). Catalysed by naphthalene 1,2-dioxygenase ferredoxin component: doxA; naphthalene 1,2-dioxygenase ferredoxin reductase component: ndoR.
